Riboflavin metabolism - Acinetobacter colistiniresistens
KEGG pathway acoi00740
Organism: Acinetobacter colistiniresistens (Prokaryotes > Bacteria > other Gammaproteobacteria > Acinetobacter)
Derived from the reference map by orthology, which does not show that the pathway is active here.
Class: Metabolism > Metabolism of cofactors and vitamins

Riboflavin biosynthesis, plants and bacteria, GTP => riboflavin/FMN/FAD (module M00125, partly present):
(1) GTP => 2,5-Diamino-6-(5-phospho-D-ribosylamino)pyrimidin-4(3H)-one. GTP + 4 H2O <=> Formate + 2,5-Diamino-6-(5-phospho-D-ribosylamino)pyrimidin-4(3H)-one + 2 Orthophosphate (R00425, EC 3.5.4.25). Catalysed by GTP cyclohydrolase II: ribA (NQU59_05435); 3,4-dihydroxy 2-butanone 4-phosphate synthase / GTP cyclohydrolase II: ribBA (NQU59_03810).
(2) 2,5-Diamino-6-(5-phospho-D-ribosylamino)pyrimidin-4(3H)-one => 5-Amino-6-(5'-phosphoribosylamino)uracil. 2,5-Diamino-6-(5-phospho-D-ribosylamino)pyrimidin-4(3H)-one + H2O <=> 5-Amino-6-(5'-phosphoribosylamino)uracil + Ammonia (R03459, EC 3.5.4.26). Catalysed by diaminohydroxyphosphoribosylaminopyrimidine deaminase / 5-amino-6-(5-phosphoribosylamino)uracil reductase: ribD (NQU59_02165).
(3) 5-Amino-6-(5'-phosphoribosylamino)uracil => 5-Amino-6-(5'-phospho-D-ribitylamino)uracil. 5-Amino-6-(5'-phospho-D-ribitylamino)uracil + NADP+ <=> 5-Amino-6-(5'-phosphoribosylamino)uracil + NADPH + H+ (R03458, EC 1.1.1.193). Catalysed by diaminohydroxyphosphoribosylaminopyrimidine deaminase / 5-amino-6-(5-phosphoribosylamino)uracil reductase: ribD.
(4) 5-Amino-6-(5'-phospho-D-ribitylamino)uracil => 5-Amino-6-(1-D-ribitylamino)uracil. Reaction R07280. No gene is listed for this step.
(5) New starting compound: D-Ribulose 5-phosphate => L-3,4-Dihydroxybutan-2-one 4-phosphate. D-Ribulose 5-phosphate <=> L-3,4-Dihydroxybutan-2-one 4-phosphate + Formate (R07281, EC 4.1.99.12). Catalysed by 3,4-dihydroxy 2-butanone 4-phosphate synthase: ribB (NQU59_17730); 3,4-dihydroxy 2-butanone 4-phosphate synthase / GTP cyclohydrolase II: ribBA.
(6) 5-Amino-6-(1-D-ribitylamino)uracil + L-3,4-Dihydroxybutan-2-one 4-phosphate => 6,7-Dimethyl-8-(D-ribityl)lumazine. 5-Amino-6-(1-D-ribitylamino)uracil + L-3,4-Dihydroxybutan-2-one 4-phosphate <=> 6,7-Dimethyl-8-(D-ribityl)lumazine + 2 H2O + Orthophosphate (R04457, EC 2.5.1.78). Catalysed by 6,7-dimethyl-8-ribityllumazine synthase: ribE (NQU59_03805).
(7) 6,7-Dimethyl-8-(D-ribityl)lumazine => Riboflavin. 2 6,7-Dimethyl-8-(D-ribityl)lumazine <=> Riboflavin + 5-Amino-6-(1-D-ribitylamino)uracil (R00066, EC 2.5.1.9). Catalysed by riboflavin synthase: NQU59_02150.
(8) Riboflavin => FMN. ATP + Riboflavin <=> ADP + FMN (R00549, EC 2.7.1.26). Catalysed by riboflavin kinase / FMN adenylyltransferase: ribF (NQU59_03205).
(9) FMN => FAD. ATP + FMN <=> Diphosphate + FAD (R00161, EC 2.7.7.2). Catalysed by riboflavin kinase / FMN adenylyltransferase: ribF.

Further reactions:
FMN => Reduced FMN. Reduced FMN + NAD+ <=> FMN + NADH + H+ (R05705, EC 1.5.1.36). Catalysed by 4-hydroxyphenylacetate 3-hydroxylase, reductase component: NQU59_16820.
FMN => Reduced FMN. Reduced FMN + NADP+ <=> FMN + NADPH + H+ (R05706, EC 1.5.1.38). Catalysed by FMN reductase: msuE (NQU59_04320), msuE (NQU59_17030).
Riboflavin => Reduced riboflavin. Reduced riboflavin + NAD+ <=> Riboflavin + NADH + H+ (R09750, EC 1.5.1.36). Catalysed by 4-hydroxyphenylacetate 3-hydroxylase, reductase component: NQU59_16820.
FAD => FADH2. FADH2 + NAD+ <=> FAD + NADH + H+ (R09748, EC 1.5.1.36). Catalysed by 4-hydroxyphenylacetate 3-hydroxylase, reductase component: NQU59_16820.
Dimethylallyl diphosphate => Dimethylallyl phosphate. Dimethylallyl diphosphate + H2O <=> Dimethylallyl phosphate + Orthophosphate (R12896, EC 3.6.1.-). Catalysed by ADP-ribose diphosphatase: NQU59_02030.
Prenol => Dimethylallyl phosphate. Prenol + ATP <=> Dimethylallyl phosphate + ADP (R12897, EC 2.7.1.-). Catalysed by hydroxyethylthiazole kinase: thiM (NQU59_10545).
